FMN biosynthesis in Lacticaseibacillus sharpeae JCM 1186 = DSM 20505

Class: Cofactor biosynthesis. Proteins placed by automatic annotation (unreviewed entries).

Sub-pathway: FMN from riboflavin (ATP route)
Step 1 of 1: riboflavin kinase (EC 2.7.1.26); FAD synthase (EC 2.7.7.2). Genes: FC18_GL001087 (A0A0R1ZL44)
  riboflavin + ATP = FMN + ADP + H(+) [RHEA:14357]
  FMN + ATP + H(+) = FAD + diphosphate [RHEA:17237]
